# Protein modification > phosphorylation > TKL protein kinase superfamily > protein kinase (PERK)

Organism: Cenchrus purpureus
Source: MapMan bin assignment (PLAZA 5.0)

Genes assigned to this bin (16):
- GWHGAORA003585
- GWHGAORA004159
- GWHGAORA016366
- GWHGAORA027070
- GWHGAORA031660
- GWHGAORA031679
- GWHGAORA033287
- GWHGAORA034264
- GWHGAORA038549
- GWHGAORA039100
- GWHGAORA039799
- GWHGAORA040689
- GWHGAORA041697
- GWHGAORA044734
- GWHGAORA055420
- GWHGAORA064219

Identifier: 18.4.1.22
Parent bin: Protein modification > phosphorylation > TKL protein kinase superfamily
